# Cytoskeleton organisation > endoplasmic reticulum-cytoskeleton-plasma membrane interface

Organism: Solanum lycopersicum
Source: MapMan bin assignment (PLAZA 5.0)

Cytoskeleton organisation > endoplasmic reticulum-cytoskeleton-plasma membrane interface > contact site protein (VAP27) (10):
LOC101248682, LOC101251624, LOC101244994, LOC101244532, LOC101260955, LOC101245870, LOC101265064, LOC101254623, Solyc08g007390.2, LOC101245885

Cytoskeleton organisation > endoplasmic reticulum-cytoskeleton-plasma membrane interface > actin-binding protein (NET3) (1):
- LOC101259880 (protein NETWORKED 3C)

Identifier: 20.7
Parent bin: Cytoskeleton organisation
Child terms with annotated genes: Cytoskeleton organisation > endoplasmic reticulum-cytoskeleton-plasma membrane interface > contact site protein (VAP27) (10); Cytoskeleton organisation > endoplasmic reticulum-cytoskeleton-plasma membrane interface > actin-binding protein (NET3) (1)
